Organism: Pseudochryseolinea flava. Proteins placed by automatic annotation (unreviewed entries).

Member: 3-hydroxyacyl-CoA dehydrogenase (EC 1.1.1.35). Genes: DQQ10_03440 (A0A364YAI8)
  a (3S)-3-hydroxyacyl-CoA + NAD(+) = a 3-oxoacyl-CoA + NADH + H(+) [RHEA:22432]

Pathway: fatty acid beta-oxidation (lipid metabolism) in Pseudochryseolinea flava.
